Protein modification > phosphorylation > TKL protein kinase superfamily > protein kinase (LRR-IV)
Gossypium hirsutum, MapMan bin assignment (PLAZA 5.0)

Identifier: 18.4.1.4
Parent bin: Protein modification > phosphorylation > TKL protein kinase superfamily

Genes assigned to this bin (13):
Gohir.A06G073250, Gohir.A08G135000, Gohir.A08G173700, Gohir.A09G044300, Gohir.A12G220900, Gohir.A12G264300, Gohir.D04G182150, Gohir.D07G174350, Gohir.D08G155900, Gohir.D08G192400, Gohir.D09G045600, Gohir.D12G223200, Gohir.D12G264500
